L-leucine degradation I in Schizocladia ischiensis
Subsystem of phaeogem Schizocladia ischiensis, a genome-scale metabolic model of Schizocladia ischiensis. It holds 5 reactions and 19 genes.

1. L-Leucine:2-oxoglutarate aminotransferase (BRANCHED-CHAINAMINOTRANSFERLEU-RXN)
   L-leucine + 2-oxoglutarate <-> L-glutamate + 4-methyl-2-oxopentanoate  (cytosol)
   Genes: (S_ischiensis_contig20_5906_1) or (S_ischiensis_contig72_18554_1) or (S_ischiensis_contig1_338_1) or (S_ischiensis_contig48_13776_1)

2. (S)-3-Hydroxy-3-methylglutaryl-CoA acetoacetate-lyase (HYDROXYMETHYLGLUTARYL-COA-LYASE-RXN)
   (S)-3-hydroxy-3-methylglutaryl-CoA -> acetyl-CoA + acetoacetate  (cytosol)
   Genes: (S_ischiensis_contig20_5995_1) or (S_ischiensis_contig78_19133_1)

3. (S)-3-Hydroxy-3-methylglutaryl-CoA hydro-lyase (METHYLGLUTACONYL-COA-HYDRATASE-RXN)
   (S)-3-hydroxy-3-methylglutaryl-CoA <-> H2O + 3-methylglutaconyl-CoA  (cytosol)
   Genes: (S_ischiensis_contig29_8697_1) or (S_ischiensis_contig69_17865_1)

4. 3-methylbutanoyl-CoA:(acceptor) oxidoreductase (RXN0-2301)
   3-methylbutanoyl-CoA + an oxidized electron-transfer flavoprotein + H+ -> 3-methylcrotonyl-CoA + a reduced electron-transfer flavoprotein  (cytosol)
   Genes: S_ischiensis_contig34_10700_1

5. 3-Methylcrotonoyl-CoA:carbon-dioxide ligase (ADP-forming) (METHYLCROTONYL-COA-CARBOXYLASE-RXN)
   3-methylcrotonyl-CoA + hydrogencarbonate + ATP -> 3-methylglutaconyl-CoA + ADP + phosphate + H+  (cytosol)
   Genes: (S_ischiensis_contig5_14310_1) or (S_ischiensis_contig8_19548_1) or (S_ischiensis_contig6_16642_1) or (S_ischiensis_contig11_2087_1) or (S_ischiensis_contig29_8699_1) or (S_ischiensis_contig63_17146_1) or (S_ischiensis_contig8_19549_1) or (S_ischiensis_contig5_14311_1) or (S_ischiensis_contig38_11556_1) or (S_ischiensis_contig20_5995_1) or (S_ischiensis_contig2_5855_1)

Genes: S_ischiensis_contig20_5906_1, S_ischiensis_contig72_18554_1, S_ischiensis_contig1_338_1, S_ischiensis_contig48_13776_1, S_ischiensis_contig20_5995_1, S_ischiensis_contig78_19133_1, S_ischiensis_contig5_14310_1, S_ischiensis_contig8_19548_1, S_ischiensis_contig6_16642_1, S_ischiensis_contig11_2087_1, S_ischiensis_contig29_8699_1, S_ischiensis_contig63_17146_1, S_ischiensis_contig8_19549_1, S_ischiensis_contig5_14311_1, S_ischiensis_contig38_11556_1, S_ischiensis_contig2_5855_1, S_ischiensis_contig29_8697_1, S_ischiensis_contig69_17865_1, S_ischiensis_contig34_10700_1